Entner-Doudoroff pathway in Brucella canis ATCC 23365

Class: Carbohydrate metabolism. Proteins placed by automatic annotation (unreviewed entries).

Member: phosphogluconate dehydratase (EC 4.2.1.12). Genes: edd (BCAN_B0792, A9MC65)
  6-phospho-D-gluconate = 2-dehydro-3-deoxy-6-phospho-D-gluconate + H2O [RHEA:17277]
